Organism: Algoriphagus locisalis. Proteins placed by automatic annotation (unreviewed entries).

Sub-pathway: pyridoxine 5'-phosphate from D-erythrose 4-phosphate
Step 5 of 5: pyridoxine 5'-phosphate synthase (EC 2.6.99.2). Genes: pdxJ (SAMN04489724_1841, A0A1I7AC10)
  3-amino-2-oxopropyl phosphate + 1-deoxy-D-xylulose 5-phosphate = pyridoxine 5'-phosphate + phosphate + 2 H2O + H(+) [RHEA:15265]

Pathway: pyridoxine 5'-phosphate biosynthesis (cofactor biosynthesis) in Algoriphagus locisalis.
